Riboflavin/FAD biosynthesis in Eubacterium hominis NSJ-61

Genome GCA_014337235.1 (Erysipelotrichia); 1 of 12 orthologous groups present.

- RibF1, FAD synthase (COG0196; EC 2.7.7.2): H9Q80_17550 (QNM12025.1, 314 aa)
Not found in this genome: ribA (COG0807), gch3 (COG2429), ArfB (COG1402), RibD1 (COG0117), RibD2 (COG1985), RibB (COG0108), RibE (COG0054), RibC (COG0307), RibCA (COG1731), RifK (COG1339), RibL (COG0615)
